Biotin biosynthesis in Paenibacillus antri

Class: Cofactor biosynthesis. Proteins placed by automatic annotation (unreviewed entries).

Sub-pathway: biotin from 7,8-diaminononanoate
Step 1 of 2: dethiobiotin synthase (EC 6.3.3.3). Genes: bioD (FE782_27850, A0A5R9G3S5)
  (7R,8S)-7,8-diammoniononanoate + CO2 + ATP = (4R,5S)-dethiobiotin + ADP + phosphate + 3 H(+) [RHEA:15805]
  (7R,8S)-8-amino-7-(carboxyamino)nonanoate + ATP = (4R,5S)-dethiobiotin + ADP + phosphate + H(+) [RHEA:63684]
